MapMan bin: Protein homeostasis > ubiquitin-proteasome system > N-degron pathways > Pro/N-degron pathway > GID ubiquitination complex
Species: Oropetium thomaeum
Database: MapMan bin assignment (PLAZA 5.0)
Identifier: 19.2.1.3.1
Parent bin: Protein homeostasis > ubiquitin-proteasome system > N-degron pathways > Pro/N-degron pathway
Child terms with annotated genes: Protein homeostasis > ubiquitin-proteasome system > N-degron pathways > Pro/N-degron pathway > GID ubiquitination complex > component RanBPM/GID1 (1); Protein homeostasis > ubiquitin-proteasome system > N-degron pathways > Pro/N-degron pathway > GID ubiquitination complex > ubiquitin ligase component GID2 (1); Protein homeostasis > ubiquitin-proteasome system > N-degron pathways > Pro/N-degron pathway > GID ubiquitination complex > ubiquitin-conjugating component GID3 (2); Protein homeostasis > ubiquitin-proteasome system > N-degron pathways > Pro/N-degron pathway > GID ubiquitination complex > N-recognin component GID4/GID10 (1); Protein homeostasis > ubiquitin-proteasome system > N-degron pathways > Pro/N-degron pathway > GID ubiquitination complex > deubiquitinase component (GID6/UBP14) (1); Protein homeostasis > ubiquitin-proteasome system > N-degron pathways > Pro/N-degron pathway > GID ubiquitination complex > component GID7 (2); Protein homeostasis > ubiquitin-proteasome system > N-degron pathways > Pro/N-degron pathway > GID ubiquitination complex > component GID8 (1); Protein homeostasis > ubiquitin-proteasome system > N-degron pathways > Pro/N-degron pathway > GID ubiquitination complex > component GID9 (2)

Protein homeostasis > ubiquitin-proteasome system > N-degron pathways > Pro/N-degron pathway > GID ubiquitination complex > component RanBPM/GID1 (1):
Ot_Chr1_g11452

Protein homeostasis > ubiquitin-proteasome system > N-degron pathways > Pro/N-degron pathway > GID ubiquitination complex > ubiquitin ligase component GID2 (1):
Ot_Chr6_g01591

Protein homeostasis > ubiquitin-proteasome system > N-degron pathways > Pro/N-degron pathway > GID ubiquitination complex > ubiquitin-conjugating component GID3 (2):
Ot_Chr1_g19980 Ot_Chr4_g00081

Protein homeostasis > ubiquitin-proteasome system > N-degron pathways > Pro/N-degron pathway > GID ubiquitination complex > N-recognin component GID4/GID10 (1):
Ot_Chr3_g07106

Protein homeostasis > ubiquitin-proteasome system > N-degron pathways > Pro/N-degron pathway > GID ubiquitination complex > deubiquitinase component (GID6/UBP14) (1):
Ot_Chr3_g07283

Protein homeostasis > ubiquitin-proteasome system > N-degron pathways > Pro/N-degron pathway > GID ubiquitination complex > component GID7 (2):
Ot_Chr1_g19929 Ot_Chr9_g23284

Protein homeostasis > ubiquitin-proteasome system > N-degron pathways > Pro/N-degron pathway > GID ubiquitination complex > component GID8 (1):
Ot_Chr4_g00628

Protein homeostasis > ubiquitin-proteasome system > N-degron pathways > Pro/N-degron pathway > GID ubiquitination complex > component GID9 (2):
Ot_Chr5_g03024, Ot_Chr5_gn36312
